A KEGG organism pathway
Organism: Candida albicans (Eukaryotes > Fungi > Ascomycetes > Pichiomycetes)
Genes are placed on KEGG's reference pathway by orthology. The organism may not use every step.

Reaction sequence 1
1. L-Glutamate => 4-Aminobutanoate. L-Glutamate <=> 4-Aminobutanoate + CO2 (R00261, EC 4.1.1.15). Catalysed by glutamate decarboxylase: GAD1 (CAALFM_C111660WA), CaO19.5393 (CAALFM_C300640WA).
2. 4-Aminobutanoate <=> Succinate semialdehyde. 4-Aminobutanoate + 2-Oxoglutarate <=> Succinate semialdehyde + L-Glutamate (R01648, EC 2.6.1.19). Catalysed by 4-aminobutyrate aminotransferase / (S)-3-amino-2-methylpropionate transaminase: UGA11 (CAALFM_C203640WA), UGA1 (CAALFM_C204190CA).
3. Succinate semialdehyde => Succinate. Succinate semialdehyde + NAD+ + H2O <=> Succinate + NADH + H+ (R00713, EC 1.2.1.16). Catalysed by succinate-semialdehyde dehydrogenase / glutarate-semialdehyde dehydrogenase: UGA2 (CAALFM_C101810CA), CaO19.345 (CAALFM_C303470WA). Alternatively: Succinate semialdehyde + NADP+ + H2O <=> Succinate + NADPH + H+ (R00714, EC 1.2.1.16, 1.2.1.79). Catalysed by succinate-semialdehyde dehydrogenase / glutarate-semialdehyde dehydrogenase: UGA2, CaO19.345.

Further reactions
- L-Glutamate <=> Ammonia + 2-Oxoglutarate. L-Glutamate + NAD+ + H2O <=> 2-Oxoglutarate + Ammonia + NADH + H+ (R00243, EC 1.4.1.2). Catalysed by glutamate dehydrogenase: GDH2 (CAALFM_C207900WA).
- L-Glutamine + 2-Oxoglutarate => L-Glutamate. 2 L-Glutamate + NAD+ <=> L-Glutamine + 2-Oxoglutarate + NADH + H+ (R00093, EC 1.4.1.14). Catalysed by glutamate synthase (NADH): GLT1 (CAALFM_C106550WA).
- L-Glutamate <=> Ammonia + 2-Oxoglutarate. L-Glutamate + NADP+ + H2O <=> 2-Oxoglutarate + Ammonia + NADPH + H+ (R00248, EC 1.4.1.4). Catalysed by glutamate dehydrogenase (NADP+): GDH3 (CAALFM_C406120WA).
- L-Glutamate => L-Glutamine. ATP + L-Glutamate + Ammonia <=> ADP + Orthophosphate + L-Glutamine (R00253, EC 6.3.1.2). Catalysed by glutamine synthetase: GLN1 (CAALFM_CR05050WA).
- L-Glutamine => Ammonia + L-Glutamate. L-Glutamine + H2O <=> L-Glutamate + Ammonia (R00256, EC 6.3.5.5). Catalysed by carbamoyl-phosphate synthase large subunit: CPA2 (CAALFM_CR01330WA); carbamoyl-phosphate synthase small subunit: CPA1 (CAALFM_C401550CA); carbamoyl-phosphate synthase / aspartate carbamoyltransferase: URA2 (CAALFM_CR07050CA).
- L-Glutamine => Carbamoyl phosphate. 2 ATP + L-Glutamine + HCO3- + H2O <=> 2 ADP + Orthophosphate + L-Glutamate + Carbamoyl phosphate (R00575, EC 6.3.5.5). Catalysed by carbamoyl-phosphate synthase large subunit: CPA2; carbamoyl-phosphate synthase small subunit: CPA1; carbamoyl-phosphate synthase / aspartate carbamoyltransferase: URA2.
- 2-Oxoglutaramate => 2-Oxoglutarate. 2-Oxoglutaramate + H2O <=> 2-Oxoglutarate + Ammonia (R00269, EC 3.5.1.3). Catalysed by omega-amidase: NIT3 (CAALFM_C110700CA).
- L-Glutamine => D-Glucosamine 6-phosphate. L-Glutamine + D-Fructose 6-phosphate <=> L-Glutamate + D-Glucosamine 6-phosphate (R00768, EC 2.6.1.16). Catalysed by glutamine---fructose-6-phosphate transaminase (isomerizing): GFA1 (CAALFM_C302280CA).
- L-Glutamine => 5-Phosphoribosylamine. 5-Phosphoribosylamine + Diphosphate + L-Glutamate <=> L-Glutamine + 5-Phospho-alpha-D-ribose 1-diphosphate + H2O (R01072, EC 2.4.2.14). Catalysed by amidophosphoribosyltransferase: ADE4 (CAALFM_C107710CA).
- (S)-1-Pyrroline-5-carboxylate <=> L-Glutamate. (S)-1-Pyrroline-5-carboxylate + NAD+ + 2 H2O <=> L-Glutamate + NADH + H+ (R00707, EC 1.2.1.88). Catalysed by 1-pyrroline-5-carboxylate dehydrogenase: PUT2 (CAALFM_C504880CA).
- (S)-1-Pyrroline-5-carboxylate <=> L-Glutamate. (S)-1-Pyrroline-5-carboxylate + NADP+ + 2 H2O <=> L-Glutamate + NADPH + H+ (R00708, EC 1.2.1.88). Catalysed by 1-pyrroline-5-carboxylate dehydrogenase: PUT2.
- L-Alanine <=> Pyruvate. L-Alanine + 2-Oxoglutarate <=> Pyruvate + L-Glutamate (R00258, EC 2.6.1.2). Catalysed by alanine transaminase: ALT1 (CAALFM_C303480CA).
- 2-Oxosuccinamate => Oxaloacetate. 2-Oxosuccinamate + H2O <=> Oxaloacetate + Ammonia (R00348, EC 3.5.1.3). Catalysed by omega-amidase: NIT3.
- L-Aspartate <=> Oxaloacetate. L-Aspartate + 2-Oxoglutarate <=> Oxaloacetate + L-Glutamate (R00355, EC 2.6.1.1). Catalysed by aspartate aminotransferase, cytoplasmic: AAT22 (CAALFM_C401200CA), AAT21 (CAALFM_CR07620WA); aspartate aminotransferase, mitochondrial: AAT1 (CAALFM_C205250CA).
- L-Asparagine => L-Aspartate. L-Asparagine + H2O <=> L-Aspartate + Ammonia (R00485, EC 3.5.1.1). Catalysed by L-asparaginase: CaO19.7593 (CAALFM_CR10170CA).
- L-Aspartate <=> L-Asparagine. ATP + L-Aspartate + L-Glutamine + H2O <=> AMP + Diphosphate + L-Asparagine + L-Glutamate (R00578, EC 6.3.5.4). Catalysed by asparagine synthase (glutamine-hydrolysing): ASN1 (CAALFM_C209060CA).
- L-Aspartate => N6-(1,2-Dicarboxyethyl)-AMP. GTP + IMP + L-Aspartate <=> GDP + Orthophosphate + N6-(1,2-Dicarboxyethyl)-AMP (R01135, EC 6.3.4.4). Catalysed by adenylosuccinate synthase: ADE12 (CAALFM_C109640WA).
- N6-(1,2-Dicarboxyethyl)-AMP => Fumarate. N6-(1,2-Dicarboxyethyl)-AMP <=> Fumarate + AMP (R01083, EC 4.3.2.2). Catalysed by adenylosuccinate lyase: ADE13 (CAALFM_CR06150CA).
- L-Aspartate => N-Carbamoyl-L-aspartate. Carbamoyl phosphate + L-Aspartate <=> Orthophosphate + N-Carbamoyl-L-aspartate (R01397, EC 2.1.3.2). Catalysed by carbamoyl-phosphate synthase / aspartate carbamoyltransferase: URA2.
- L-Aspartate => N-(L-Arginino)succinate. ATP + L-Citrulline + L-Aspartate <=> AMP + Diphosphate + N-(L-Arginino)succinate (R01954, EC 6.3.4.5). Catalysed by argininosuccinate synthase: ARG1 (CAALFM_CR00620CA).
- N-(L-Arginino)succinate => Fumarate. N-(L-Arginino)succinate <=> Fumarate + L-Arginine (R01086, EC 4.3.2.1). Catalysed by argininosuccinate lyase: ARG4 (CAALFM_C703570WA).

Compounds on the reference map, across all species
Ammonia; Pyruvate; L-Glutamate; 2-Oxoglutarate; Oxaloacetate; L-Alanine; Succinate; L-Aspartate; L-Glutamine; Fumarate; L-Asparagine; Citrate; Carbamoyl phosphate; Succinate semialdehyde; 4-Aminobutanoate; D-Glucosamine 6-phosphate; D-Aspartate; N-Carbamoyl-L-aspartate; 2-Oxoglutaramate; N-Acetyl-L-aspartate; 2-Oxosuccinamate; 5-Phosphoribosylamine; N-(L-Arginino)succinate; N6-(1,2-Dicarboxyethyl)-AMP; (S)-1-Pyrroline-5-carboxylate; N-Acetylaspartylglutamate; beta-Citryl-L-glutamate; N-Acetylaspartylglutamylglutamate

The pathway described above: Alanine, aspartate and glutamate metabolism - Candida albicans
KEGG pathway cal00250
Class: Metabolism > Amino acid metabolism

Modules complete in this genome
- GABA (gamma-Aminobutyrate) shunt (M00027)

Related pathways
- Glycolysis / Gluconeogenesis; Citrate cycle (TCA cycle); Arginine biosynthesis; Purine metabolism; Pyrimidine metabolism; Glycine, serine and threonine metabolism; Monobactam biosynthesis; Lysine biosynthesis; Arginine and proline metabolism; Histidine metabolism; beta-Alanine metabolism; Cyanoamino acid metabolism; D-Amino acid metabolism; Glutathione metabolism; Amino sugar and nucleotide sugar metabolism; Pyruvate metabolism; Glyoxylate and dicarboxylate metabolism; Butanoate metabolism; C5-Branched dibasic acid metabolism; Nicotinate and nicotinamide metabolism; Pantothenate and CoA biosynthesis; Porphyrin metabolism; Nitrogen metabolism

References
- Nishizuka Y et al. [Cellular Functions and Metabolic Maps] (In Japanese) Tokyo Kagaku Dojin (1997)
- Wu G. Intestinal mucosal amino acid catabolism. J Nutr 128:1249-52 (1998) PMID:9687539
